AMP biosynthesis via de novo pathway in Neisseria brasiliensis

Class: Purine metabolism. Proteins placed by automatic annotation (unreviewed entries).

Sub-pathway: AMP from IMP
Step 1 of 2: adenylosuccinate synthase (EC 6.3.4.4). Genes: purA (GJU80_11135, A0A5Q3S1J7)
  IMP + L-aspartate + GTP = N(6)-(1,2-dicarboxyethyl)-AMP + GDP + phosphate + 2 H(+) [RHEA:15753]
Step 2 of 2: adenylosuccinate lyase (EC 4.3.2.2). Genes: purB (GJU80_05880, A0A5Q3RY83)
  N(6)-(1,2-dicarboxyethyl)-AMP = fumarate + AMP [RHEA:16853]
  (2S)-2-[5-amino-1-(5-phospho-beta-D-ribosyl)imidazole-4-carboxamido]succinate = 5-amino-1-(5-phospho-beta-D-ribosyl)imidazole-4-carboxamide + fumarate [RHEA:23920]
